Photosynthesis - Kovacikia minuta
KEGG pathway kov00195
Organism: Kovacikia minuta (Prokaryotes > Bacteria > Cyanobacteriota > Kovacikia)
Derived from the reference map by orthology, which does not show that the pathway is active here.
Class: Metabolism > Energy metabolism

Photosynthesis in green plants and specialized bacteria is the process of utilizing light energy to synthesize organic compounds from carbon dioxide and water. It consists of the light dependent part (light reaction) and the light independent part (dark reaction, carbon fixation). The light reaction takes place in thylakoid, a membrane-bound compartment inside chloroplasts and cyanobacteria. The light energy is used by photosystems I and II to generate proton motive force and reducing power (NADPH or NADH). The proton motive force is used by ATP synthase to generate ATP, essentially in the same way as the mitochondrial respiratory chain. The supplies of ATP and NAD(P)H are then used to fix carbon dioxide.

## Reactions
Plastoquinol + Oxidized plastocyanin => Plastoquinone + Reduced plastocyanin. Plastoquinol + 2 Oxidized plastocyanin + 2 H+ <=> Plastoquinone + 2 Reduced plastocyanin + 4 H+ (R03817, EC 7.1.1.6). Catalysed by cytochrome b6-f complex iron-sulfur subunit: K9N68_06120, K9N68_23960.
Plastoquinone + H2O => Plastoquinol + Oxygen. 2 H2O + 2 Plastoquinone + 4 hn <=> Oxygen + 2 Plastoquinol (R09503, EC 1.10.3.9). Catalysed by photosystem II P680 reaction center D1 protein: psbA (K9N68_18680), psbA (K9N68_19365), psbA (K9N68_21675), K9N68_22885, psbA (K9N68_32840), psbA (K9N68_36310); photosystem II P680 reaction center D2 protein: psbD (K9N68_21645), psbD (K9N68_22045), psbD (K9N68_26000).
Reduced plastocyanin + Oxidized ferredoxin => Oxidized plastocyanin + Reduced ferredoxin. Reduced plastocyanin + Oxidized ferredoxin + hn <=> Oxidized plastocyanin + Reduced ferredoxin (R09542, EC 1.97.1.12). Catalysed by photosystem I P700 chlorophyll a apoprotein A1: psaA (K9N68_04470), psaA (K9N68_22880); photosystem I P700 chlorophyll a apoprotein A2: psaB (K9N68_04475), psaB (K9N68_22875); photosystem I iron-sulfur center: psaC (K9N68_00070).

## Other genes on the map
psbB (K9N68_21635): photosystem II chlorophyll-binding protein CP47 [K02704]
psbB (K9N68_26395): photosystem II chlorophyll-binding protein CP47 [K02704]
psbC (K9N68_25995): photosystem II reaction center protein CP43 [K02705]
psbE (K9N68_06270): cytochrome b559 subunit alpha [K02707]
psbF (K9N68_06265): cytochrome b559 subunit beta [K02708]
psbH (K9N68_17785): photosystem II reaction center protein PsbH [K02709]
K9N68_06845: photosystem II reaction center protein I [K02710]
K9N68_06255: photosystem II reaction center protein J [K02711]
K9N68_23580: photosystem II reaction center protein K [K02712]
K9N68_06260: photosystem II reaction center protein L [K02713]
K9N68_26405: photosystem II reaction center protein M [K02714]
K9N68_26415: photosystem II manganese-stabilizing polypeptide [K02716]
K9N68_30535: photosystem II reaction center PsbP family protein [K02717]
K9N68_26390: photosystem II reaction center protein T [K02718]
psbU (K9N68_26955): photosystem II complex extrinsic protein PsbU [K02719]
psbV2 (K9N68_11730): photosystem II cytochrome PsbV2 [K02720]
psbV (K9N68_11735): cytochrome c-550 [K02720]
K9N68_15670: photosystem II reaction center X protein [K02722]
K9N68_17240: photosystem II protein Y [K02723]
psbZ (K9N68_12270): photosystem II reaction center protein PsbZ [K02724]
psb27 (K9N68_33630): photosystem II protein Psb27 [K08902]
psb28 (K9N68_22320): photosystem II reaction center protein Psb28 [K08903]
K9N68_31770: photosystem I reaction center subunit II [K02692]
K9N68_08690: photosystem I reaction center subunit IV [K02693]
K9N68_30460: photosystem I reaction center subunit IV [K02693]
K9N68_22860: Photosystem I reaction center subunit III [K02694]
K9N68_29795: Photosystem I reaction center subunit III [K02694]
K9N68_06250: photosystem I reaction center subunit VIII [K02696]
psaI (K9N68_22865): photosystem I reaction center subunit VIII [K02696]
K9N68_22855: photosystem I reaction center subunit IX [K02697]
psaJ (K9N68_29800): photosystem I reaction center subunit IX [K02697]
psaK (K9N68_26430): photosystem I reaction center subunit PsaK [K02698]
K9N68_27255: hypothetical protein [K02698]
psaK (K9N68_33395): photosystem I reaction center subunit PsaK [K02698]
K9N68_22870: photosystem I reaction center subunit XI [K02699]
K9N68_24490: photosystem I reaction center protein subunit XI [K02699]
K9N68_30420: photosystem I reaction center subunit XI [K02699]
K9N68_12425: photosystem I reaction center subunit XII [K02700]
K9N68_31525: photosystem I protein PsaX [K02702]
petA (K9N68_01160): apocytochrome f [K02634]
K9N68_08515: cytochrome b6 [K02635]
petD (K9N68_08510): cytochrome b6-f complex subunit IV [K02637]
petG (K9N68_31795): cytochrome b6-f complex subunit PetG [K02640]
K9N68_29130: PetM family cytochrome b6-f complex subunit 7 [K02643]
petN (K9N68_18215): cytochrome b6-f complex subunit PetN [K03689]
petE (K9N68_11725): plastocyanin [K02638]
K9N68_00750: 2Fe-2S iron-sulfur cluster binding domain-containing protein [K02639]
K9N68_04800: 2Fe-2S iron-sulfur cluster binding domain-containing protein [K02639]
K9N68_24855: 2Fe-2S iron-sulfur cluster binding domain-containing protein [K02639]
K9N68_27355: 2Fe-2S iron-sulfur cluster binding domain-containing protein [K02639]
K9N68_27520: 2Fe-2S iron-sulfur cluster binding domain-containing protein [K02639]
K9N68_28500: ferredoxin-NADP reductase [K02641; EC 1.18.1.2]
K9N68_11720: c-type cytochrome [K08906]
K9N68_27770: c-type cytochrome [K08906]
K9N68_31895: F0F1 ATP synthase subunit epsilon [K02114]
atpD (K9N68_31890): F0F1 ATP synthase subunit beta [K02112; EC 7.1.2.2, 7.2.2.1]
K9N68_04795: F0F1 ATP synthase subunit gamma [K02115]
atpA (K9N68_04790): F0F1 ATP synthase subunit alpha [K02111; EC 7.1.2.2, 7.2.2.1]
K9N68_04785: F0F1 ATP synthase subunit delta [K02113]
K9N68_04775: F0F1 ATP synthase subunit B' [K02109]
K9N68_04780: F0F1 ATP synthase subunit B [K02109]
atpE (K9N68_04770): ATP synthase F0 subunit C [K02110]
K9N68_04765: F0F1 ATP synthase subunit A [K02108]

## Modules complete in this genome
F-type ATPase, prokaryotes and chloroplasts (M00157)
Photosystem II (M00161)
Photosystem I (M00163)
